CHMP4A: predicted functional interactions
Reactome functional interaction network. Organism: Homo sapiens.

- CHMP4A has a predicted functional interaction (classifier score) with CHMP1B (0.89), PTPN23 (0.95).